Organism: Vaccinium macrocarpon
Source: MapMan bin assignment (PLAZA 5.0)

Genes assigned to this bin (1):
- vmacro18789

MapMan bin: RNA processing > organelle machinery > ribonuclease activities > endoribonuclease (RNC3/4)
Identifier: 16.11.1.8
Parent bin: RNA processing > organelle machinery > ribonuclease activities
